18 > 4 > 1 > 22
Solanum tuberosum, MapMan bin assignment (Mercator4 v7, UniTato)

Identifier: 18.4.1.22
Parent bin: Protein modification > phosphorylation > TKL protein kinase activities

Genes assigned to this bin (12):
- Soltu.DM.03G004240
- Soltu.DM.01G049310
- Soltu.DM.11G016810
- Soltu.DM.02G030050
- Soltu.DM.12G024990
- Soltu.DM.04G001300
- Soltu.DM.10G015710
- Soltu.DM.08G017380
- Soltu.DM.03G035460
- Soltu.DM.01G007770
- Soltu.DM.02G006620
- Soltu.DM.05G002190
